A KEGG organism pathway
Organism: Pseudomonas protegens Pf-5 (Prokaryotes > Bacteria > other Gammaproteobacteria > Pseudomonas)
Derived from the reference map by orthology, which does not show that the pathway is active here.

## Reaction sequence 1
1) Pyruvate + Thiamin diphosphate => 2-(alpha-Hydroxyethyl)thiamine diphosphate. Pyruvate + Thiamin diphosphate <=> 2-(alpha-Hydroxyethyl)thiamine diphosphate + CO2 (R00014, EC 1.2.4.1). Catalysed by pyruvate dehydrogenase E1 component: aceE_1 (PFL_3977), aceE_2 (PFL_0509).
2) 2-(alpha-Hydroxyethyl)thiamine diphosphate + Enzyme N6-(lipoyl)lysine <=> [Dihydrolipoyllysine-residue acetyltransferase] S-acetyldihydrolipoyllysine + Thiamin diphosphate (R03270, EC 1.2.4.1). Catalysed by pyruvate dehydrogenase E1 component: aceE_1, aceE_2.
3) [Dihydrolipoyllysine-residue acetyltransferase] S-acetyldihydrolipoyllysine => Acetyl-CoA + Enzyme N6-(dihydrolipoyl)lysine. Acetyl-CoA + Enzyme N6-(dihydrolipoyl)lysine <=> CoA + [Dihydrolipoyllysine-residue acetyltransferase] S-acetyldihydrolipoyllysine (R02569, EC 2.3.1.12). Catalysed by pyruvate dehydrogenase E2 component (dihydrolipoyllysine-residue acetyltransferase): acoC (PFL_2172), aceF (PFL_0508).
- Alternative to steps 1-3: Pyruvate => Acetyl-CoA. Pyruvate + CoA + NAD+ <=> Acetyl-CoA + CO2 + NADH + H+ (R00209, EC 1.2.1.104). Catalysed by pyruvate dehydrogenase E1 component: aceE_1, aceE_2; dihydrolipoyl dehydrogenase: bkdC (PFL_2531), lpdA_1 (PFL_1720), lpdA_2 (PFL_0268); pyruvate dehydrogenase E2 component (dihydrolipoyllysine-residue acetyltransferase): acoC, aceF.
4) Enzyme N6-(dihydrolipoyl)lysine <=> Enzyme N6-(lipoyl)lysine. Enzyme N6-(dihydrolipoyl)lysine + NAD+ <=> Enzyme N6-(lipoyl)lysine + NADH + H+ (R07618, EC 1.8.1.4). Catalysed by dihydrolipoyl dehydrogenase: bkdC, lpdA_1, lpdA_2.

## Reaction sequence 2
1) Octanoyl-[acp] => [Lipoyl-carrier protein E2]-N6-octanoyl-L-lysine. Octanoyl-[acp] + Lipoyl-carrier protein E2 <=> [Lipoyl-carrier protein E2]-N6-octanoyl-L-lysine + Acyl-carrier protein (R12427, EC 2.3.1.181). Catalysed by lipoyl(octanoyl) transferase: lipB (PFL_5446).
2) [Lipoyl-carrier protein E2]-N6-octanoyl-L-lysine => Enzyme N6-(dihydrolipoyl)lysine. [Lipoyl-carrier protein E2]-N6-octanoyl-L-lysine + [Fe-S] cluster scaffold protein carrying a [4Fe-4S]2+ cluster + 2 S-Adenosyl-L-methionine + 2 Reduced [2Fe-2S] ferredoxin + 8 H+ <=> Enzyme N6-(dihydrolipoyl)lysine + [Fe-S] cluster scaffold protein + 2 Hydrogen sulfide + 4 Fe2+ + 2 L-Methionine + 2 5'-Deoxyadenosine + 2 Oxidized [2Fe-2S] ferredoxin (R12423, EC 2.8.1.8). Catalysed by lipoyl synthase: lipA (PFL_5445).
3) From the substrate of step 1: Octanoyl-[acp] => [Glycine cleavage system H]-N6-octanoyl-L-lysine. Octanoyl-[acp] + Glycine cleavage system H <=> [Glycine cleavage system H]-N6-octanoyl-L-lysine + Acyl-carrier protein (R12428, EC 2.3.1.181). Catalysed by lipoyl(octanoyl) transferase: lipB.
4) [Glycine cleavage system H]-N6-octanoyl-L-lysine => Dihydrolipoylprotein. [Glycine cleavage system H]-N6-octanoyl-L-lysine + [Fe-S] cluster scaffold protein carrying a [4Fe-4S]2+ cluster + 2 S-Adenosyl-L-methionine + 2 Reduced [2Fe-2S] ferredoxin + 8 H+ <=> Dihydrolipoylprotein + [Fe-S] cluster scaffold protein + 2 Hydrogen sulfide + 4 Fe2+ + 2 L-Methionine + 2 5'-Deoxyadenosine + 2 Oxidized [2Fe-2S] ferredoxin (R12424, EC 2.8.1.8). Catalysed by lipoyl synthase: lipA.

## Reaction sequence 3
1) Glycine + Lipoylprotein <=> [Protein]-S8-aminomethyldihydrolipoyllysine + CO2 (R03425, EC 1.4.4.2). Catalysed by glycine cleavage system P protein (glycine dehydrogenase): gcvP_1 (PFL_4641), gcvP_2 (PFL_5959).
2) [Protein]-S8-aminomethyldihydrolipoyllysine + Tetrahydrofolate <=> Dihydrolipoylprotein + 5,10-Methylenetetrahydrofolate + Ammonia (R04125, EC 2.1.2.10). Catalysed by glycine cleavage system T protein (aminomethyltransferase): gcvT_1 (PFL_4643), gcvT_2 (PFL_5962).
3) Dihydrolipoylprotein <=> Lipoylprotein. Dihydrolipoylprotein + NAD+ <=> Lipoylprotein + NADH + H+ (R03815, EC 1.8.1.4). Catalysed by dihydrolipoyl dehydrogenase: bkdC, lpdA_1, lpdA_2.
4) From the substrate of step 2: Glycine + Tetrahydrofolate => Ammonia + 5,10-Methylenetetrahydrofolate. Glycine + Tetrahydrofolate + NAD+ <=> 5,10-Methylenetetrahydrofolate + Ammonia + CO2 + NADH + H+ (R01221, EC 1.4.1.27). Catalysed by glycine cleavage system P protein (glycine dehydrogenase): gcvP_1, gcvP_2; dihydrolipoyl dehydrogenase: bkdC, lpdA_1, lpdA_2; glycine cleavage system T protein (aminomethyltransferase): gcvT_1, gcvT_2; glycine cleavage system H protein: gcvH_1 (PFL_4640), gcvH_2 (PFL_5961).

## Further reactions
- Links Enzyme N6-(dihydrolipoyl)lysine + 2-Methylpropanoyl-CoA and [Dihydrolipoyllysine-residue (2-methylpropanoyl)transferase] S-(2-methylpropanoyl)dihydrolipoyllysine. 2-Methylpropanoyl-CoA + Enzyme N6-(dihydrolipoyl)lysine <=> CoA + [Dihydrolipoyllysine-residue (2-methylpropanoyl)transferase] S-(2-methylpropanoyl)dihydrolipoyllysine (R02662, EC 2.3.1.168). Catalysed by 2-oxoisovalerate dehydrogenase E2 component (dihydrolipoyl transacylase): bkdB (PFL_2532).
- Links Enzyme N6-(dihydrolipoyl)lysine + (S)-2-Methylbutanoyl-CoA and [Dihydrolipoyllysine-residue (2-methylpropanoyl)transferase] S-(2-methylbutanoyl)dihydrolipoyllysine. (S)-2-Methylbutanoyl-CoA + Enzyme N6-(dihydrolipoyl)lysine <=> CoA + [Dihydrolipoyllysine-residue (2-methylpropanoyl)transferase] S-(2-methylbutanoyl)dihydrolipoyllysine (R03174, EC 2.3.1.168). Catalysed by 2-oxoisovalerate dehydrogenase E2 component (dihydrolipoyl transacylase): bkdB.
- Links Enzyme N6-(dihydrolipoyl)lysine + 3-Methylbutanoyl-CoA and [Dihydrolipoyllysine-residue (2-methylpropanoyl)transferase] S-(3-methylbutanoyl)dihydrolipoyllysine. 3-Methylbutanoyl-CoA + Enzyme N6-(dihydrolipoyl)lysine <=> CoA + [Dihydrolipoyllysine-residue (2-methylpropanoyl)transferase] S-(3-methylbutanoyl)dihydrolipoyllysine (R04097, EC 2.3.1.168). Catalysed by 2-oxoisovalerate dehydrogenase E2 component (dihydrolipoyl transacylase): bkdB.
- 2-Oxoglutarate + Thiamin diphosphate => 3-Carboxy-1-hydroxypropyl-ThPP. 2-Oxoglutarate + Thiamin diphosphate <=> 3-Carboxy-1-hydroxypropyl-ThPP + CO2 (R00621, EC 1.2.4.2). Catalysed by 2-oxoglutarate dehydrogenase E1 component: sucA (PFL_1718).
- 3-Carboxy-1-hydroxypropyl-ThPP + Enzyme N6-(lipoyl)lysine <=> [Dihydrolipoyllysine-residue succinyltransferase] S-succinyldihydrolipoyllysine + Thiamin diphosphate (R03316, EC 1.2.4.2). Catalysed by 2-oxoglutarate dehydrogenase E1 component: sucA.
- Links Thiamin diphosphate + 3-Methyl-2-oxobutanoic acid and 2-Methyl-1-hydroxypropyl-ThPP. 3-Methyl-2-oxobutanoic acid + Thiamin diphosphate <=> 2-Methyl-1-hydroxypropyl-ThPP + CO2 (R07599, EC 1.2.4.4). Catalysed by 2-oxoisovalerate dehydrogenase E1 component subunit alpha: bkdA1 (PFL_2534); 2-oxoisovalerate dehydrogenase E1 component subunit beta: bkdA2 (PFL_2533).
- Links 2-Methyl-1-hydroxypropyl-ThPP + Enzyme N6-(lipoyl)lysine and Thiamin diphosphate + [Dihydrolipoyllysine-residue (2-methylpropanoyl)transferase] S-(2-methylpropanoyl)dihydrolipoyllysine. 2-Methyl-1-hydroxypropyl-ThPP + Enzyme N6-(lipoyl)lysine <=> [Dihydrolipoyllysine-residue (2-methylpropanoyl)transferase] S-(2-methylpropanoyl)dihydrolipoyllysine + Thiamin diphosphate (R07600, EC 1.2.4.4). Catalysed by 2-oxoisovalerate dehydrogenase E1 component subunit alpha: bkdA1; 2-oxoisovalerate dehydrogenase E1 component subunit beta: bkdA2.
- Links Thiamin diphosphate + 4-Methyl-2-oxopentanoate and 3-Methyl-1-hydroxybutyl-ThPP. 4-Methyl-2-oxopentanoate + Thiamin diphosphate <=> 3-Methyl-1-hydroxybutyl-ThPP + CO2 (R07601, EC 1.2.4.4). Catalysed by 2-oxoisovalerate dehydrogenase E1 component subunit alpha: bkdA1; 2-oxoisovalerate dehydrogenase E1 component subunit beta: bkdA2.
- Links 3-Methyl-1-hydroxybutyl-ThPP + Enzyme N6-(lipoyl)lysine and Thiamin diphosphate + [Dihydrolipoyllysine-residue (2-methylpropanoyl)transferase] S-(3-methylbutanoyl)dihydrolipoyllysine. 3-Methyl-1-hydroxybutyl-ThPP + Enzyme N6-(lipoyl)lysine <=> [Dihydrolipoyllysine-residue (2-methylpropanoyl)transferase] S-(3-methylbutanoyl)dihydrolipoyllysine + Thiamin diphosphate (R07602, EC 1.2.4.4). Catalysed by 2-oxoisovalerate dehydrogenase E1 component subunit alpha: bkdA1; 2-oxoisovalerate dehydrogenase E1 component subunit beta: bkdA2.
- Links Thiamin diphosphate + (S)-3-Methyl-2-oxopentanoic acid and 2-Methyl-1-hydroxybutyl-ThPP. (S)-3-Methyl-2-oxopentanoic acid + Thiamin diphosphate <=> 2-Methyl-1-hydroxybutyl-ThPP + CO2 (R07603, EC 1.2.4.4). Catalysed by 2-oxoisovalerate dehydrogenase E1 component subunit alpha: bkdA1; 2-oxoisovalerate dehydrogenase E1 component subunit beta: bkdA2.
- Links 2-Methyl-1-hydroxybutyl-ThPP + Enzyme N6-(lipoyl)lysine and Thiamin diphosphate + [Dihydrolipoyllysine-residue (2-methylpropanoyl)transferase] S-(2-methylbutanoyl)dihydrolipoyllysine. 2-Methyl-1-hydroxybutyl-ThPP + Enzyme N6-(lipoyl)lysine <=> [Dihydrolipoyllysine-residue (2-methylpropanoyl)transferase] S-(2-methylbutanoyl)dihydrolipoyllysine + Thiamin diphosphate (R07604, EC 1.2.4.4). Catalysed by 2-oxoisovalerate dehydrogenase E1 component subunit alpha: bkdA1; 2-oxoisovalerate dehydrogenase E1 component subunit beta: bkdA2.
- [Dihydrolipoyllysine-residue succinyltransferase] S-glutaryldihydrolipoyllysine => Enzyme N6-(dihydrolipoyl)lysine + Glutaryl-CoA. Glutaryl-CoA + Enzyme N6-(dihydrolipoyl)lysine <=> CoA + [Dihydrolipoyllysine-residue succinyltransferase] S-glutaryldihydrolipoyllysine (R02571, EC 2.3.1.61). Catalysed by 2-oxoglutarate dehydrogenase E2 component (dihydrolipoamide succinyltransferase): sucB (PFL_1719).
- [Dihydrolipoyllysine-residue succinyltransferase] S-succinyldihydrolipoyllysine => Succinyl-CoA + Enzyme N6-(dihydrolipoyl)lysine. Succinyl-CoA + Enzyme N6-(dihydrolipoyl)lysine <=> CoA + [Dihydrolipoyllysine-residue succinyltransferase] S-succinyldihydrolipoyllysine (R02570, EC 2.3.1.61). Catalysed by 2-oxoglutarate dehydrogenase E2 component (dihydrolipoamide succinyltransferase): sucB.

This pathway is Lipoic acid metabolism - Pseudomonas protegens Pf-5.
KEGG pathway pfl00785
Class: Metabolism > Metabolism of cofactors and vitamins

## Modules complete in this genome
- Glycine cleavage system (M00621)
- Pyruvate oxidation, pyruvate => acetyl-CoA (M00307)
- Lipoic acid biosynthesis, plants and bacteria, octanoyl-ACP => dihydrolipoyl-E2/H (M00881)
